# Cell wall > lignin > monolignol synthesis

Organism: Chondrus crispus
Source: MapMan bin assignment (Mercator4 X4, Ensembl Plants 39)

Cell wall > lignin > monolignol synthesis > caffeoyl-CoA 3-O-methyltransferase (CCoA-OMT) (1):
- CHC_T00004504001 (hypothetical protein)

Identifier: 21.6.1
Parent bin: Cell wall > lignin
Child terms with annotated genes: Cell wall > lignin > monolignol synthesis > caffeoyl-CoA 3-O-methyltransferase (CCoA-OMT) (1)
